Organism: Jannaschia rubra. Proteins placed by automatic annotation (unreviewed entries).

Sub-pathway: CO(2) and NH(3) from urea (urease route)
Step 1 of 1: urease (EC 3.5.1.5). Genes: ureB (JAN5088_00188, A0A0M6XJQ0), ureC (JAN5088_00187, A0A0M6XJZ9)
  urea + 2 H2O + H(+) = hydrogencarbonate + 2 NH4(+) [RHEA:20557]

Pathway: urea degradation (nitrogen metabolism) in Jannaschia rubra.
